EMBL GEMs Rhodobacter capsulatus SB 1003: Energy Metabolism
Organism: Rhodobacter capsulatus SB 1003
5 reactions and 4 genes.
The model file names no subsystems; reactions are grouped by the subsystem or pathway that their identifiers have in BiGG, VMH, KEGG or MetaCyc, so a group may be only a fragment of its pathway.

1. Quinon:iron(III) oxidoreductase (FERIRDe)
   2 Fe3+ [extracellular space] + Ubiquinol [cytosol] → 2 Fe2+ [extracellular space] + 2 H+ [extracellular space] + Ubiquinone [cytosol]

2. Cytochrome-c oxidase (2 protons translocated) periplasm (CYOO2pp), EC 1.9.3.1
   4 H+ [cytosol] + 0.5 O2 [cytosol] + 2 Ferrocytochrome C [cytosol] → H2O [cytosol] + 2 H+ [periplasm] + 2 Ferricytochrome c [cytosol]

3. Cytochrome b Cytochrome c electron transfer (CYTBCYTC)
   Ferrocytochrome c C42H53FeN8O6S2 + Ferricytochrome c ⇌ Ferricytochrome b + Ferrocytochrome C  (cytosol)
   Genes: RCAP_RS08545 [WP_013067447_1]

4. Cytochrome b Menaquinone oxidoreductase (CYTBMQOR2pp)
   Menaquinol 8 [cytosol] + 2 Ferricytochrome b [cytosol] → Menaquinone 8 [cytosol] + 2 H+ [periplasm] + 2 Ferrocytochrome c C42H53FeN8O6S2 [cytosol]

5. Hydrogenase (menaquinone8: 2 protons) (HYD2)
   2 H+ [cytosol] + H2 [cytosol] + Menaquinone 8 [cytosol] → Menaquinol 8 [cytosol] + 2 H+ [extracellular space]
   Genes: RCAP_RS03845 [WP_013066511_1] and RCAP_RS03850 [WP_013066512_1] and cybH [WP_013066513_1]

Genes: RCAP_RS08545, RCAP_RS03845, RCAP_RS03850, cybH